Pentose phosphate pathway in Moellerella wisconsensis ATCC 35017

Class: Carbohydrate degradation. Proteins placed by automatic annotation (unreviewed entries).

Sub-pathway: D-ribose 5-phosphate from D-ribulose 5-phosphate (non-oxidative stage)
Step 1 of 1: ribose-5-phosphate isomerase (EC 5.3.1.6). Genes: rpiA (M992_1396, A0A0N0IAR5)
  aldehydo-D-ribose 5-phosphate = D-ribulose 5-phosphate [RHEA:14657]

Sub-pathway: D-glyceraldehyde 3-phosphate and beta-D-fructose 6-phosphate from D-ribose 5-phosphate and D-xylulose 5-phosphate (non-oxidative stage)
Step 2 of 3: transaldolase (EC 2.2.1.2). Genes: tal (M992_1039, A0A0N1KIF6)
  D-sedoheptulose 7-phosphate + D-glyceraldehyde 3-phosphate = D-erythrose 4-phosphate + beta-D-fructose 6-phosphate [RHEA:17053]

Sub-pathway: D-ribulose 5-phosphate from D-glucose 6-phosphate (oxidative stage)
Step 1 of 3: glucose-6-phosphate dehydrogenase (NADP(+)) (EC 1.1.1.49); glucose-6-phosphate dehydrogenase [NAD(P)(+)] (EC 1.1.1.363). Genes: zwf (M992_0710, A0A0N0IBN7), zwf (M992_2031, A0A0N0ZA71)
  D-glucose 6-phosphate + NADP(+) = 6-phospho-D-glucono-1,5-lactone + NADPH + H(+) [RHEA:15841]
Step 3 of 3: phosphogluconate dehydrogenase (NADP(+)-dependent, decarboxylating) (EC 1.1.1.44). Genes: M992_2598 (A0A0N0Z6V2)
  6-phospho-D-gluconate + NADP(+) = D-ribulose 5-phosphate + CO2 + NADPH [RHEA:10116]

Not placed at a step:
Other members. Genes: M992_0709 (A0A0N0IBG4)
